A KEGG organism pathway
Organism: Streptomyces rapamycinicus (Prokaryotes > Bacteria > Actinomycetota > Streptomyces)
Genes are placed on KEGG's reference pathway by orthology. The organism may not use every step.

Reactions:
di-trans,poly-cis-Undecaprenyl diphosphate => di-trans,poly-cis-Undecaprenyl phosphate. di-trans,poly-cis-Undecaprenyl diphosphate + H2O <=> di-trans,poly-cis-Undecaprenyl phosphate + Orthophosphate (R05627, EC 3.6.1.27). Catalysed by undecaprenyl-diphosphatase: M271_08190, M271_42920, M271_46795; undecaprenyl-diphosphatase: M271_22975.
UDP-N-acetyl-D-glucosamine + di-trans,poly-cis-Undecaprenyl phosphate => N-Acetyl-alpha-D-glucosaminyl-diphospho-ditrans,octacis-undecaprenol. UDP-N-acetyl-D-glucosamine + di-trans,poly-cis-Undecaprenyl phosphate <=> N-Acetyl-alpha-D-glucosaminyl-diphospho-ditrans,octacis-undecaprenol + UMP (R12859, EC 2.7.8.33). Catalysed by UDP-GlcNAc:undecaprenyl-phosphate/decaprenyl-phosphate GlcNAc-1-phosphate transferase: M271_17110.
CDP-glycerol + 4-O-[(2R)-1-Glycerophospho]-N-acetyl-beta-D-mannosaminyl-(1->4)-N-acetyl-alpha-D-glucosaminyl-diphospho-ditrans,octacis-undecaprenol => PolyGroP-WTA. n CDP-glycerol + 4-O-[(2R)-1-Glycerophospho]-N-acetyl-beta-D-mannosaminyl-(1->4)-N-acetyl-alpha-D-glucosaminyl-diphospho-ditrans,octacis-undecaprenol <=> n CMP + PolyGroP-WTA (R12861, EC 2.7.8.12). Catalysed by CDP-glycerol glycerophosphotransferase: M271_29735.
(GlcNAc)1 (Gro)2 (ManNAc)1 (Rib-ol)1 (*)1 (P)3 (PP-Und)1 + UDP-N-acetyl-D-glucosamine => beta-O-GlcNAcylated WTA. n UDP-N-acetyl-D-glucosamine + G13173 <=> n UDP + beta-O-GlcNAcylated WTA (R12872, EC 2.4.1.355). Catalysed by poly(ribitol-phosphate) beta-N-acetylglucosaminyltransferase: M271_29740, M271_29755.

Name of this pathway: Teichoic acid biosynthesis - Streptomyces rapamycinicus
KEGG pathway src00552
Class: Metabolism > Glycan biosynthesis and metabolism

Teichoic acids (TAs) are a class of cell surface glycopolymers found in the cell wall of Gram-positive bacteria. They are anionic polymers consisting of glycerol phosphate (GroP) or ribitol phosphate (RboP) repeat units linked by phosphodiester bonds. There are two types of teichoic acids: wall teichoic acid (WTA), which is attached to peptidoglycan by a disaccharide linkage unit, and lipoteichoic acid (LTA), which is attached to the plasma membrane by the Glc-DAG anchor. The repat units of both WTA and LTA may further be modified by glycosyl residues and/or D-alanine esters, generating structural variations.
